Organism: Dioscorea dumetorum
Source: MapMan bin assignment (PLAZA 5.0)

Phosphocholine phosphatase (7):
DDU521G0227, DDU662G0025, DDU662G0009, DDU613G0382, DDU521G0023, DDU353G0004, DDU314G0124

Kinase (4):
DDU624G0010, DDU521G0292, DDU314G0211, DDU657G0007

MapMan bin: Lipid metabolism > glycerolipid biosynthesis > phosphatidylcholine > choline homeostasis
Identifier: 5.2.5.5
Parent bin: Lipid metabolism > glycerolipid biosynthesis > phosphatidylcholine
Child terms with annotated genes: Lipid metabolism > glycerolipid biosynthesis > phosphatidylcholine > choline homeostasis > phosphocholine phosphatase (7); Lipid metabolism > glycerolipid biosynthesis > phosphatidylcholine > choline homeostasis > choline kinase (4)
